Organism: Methanobrevibacter curvatus. Proteins placed by automatic annotation (unreviewed entries).

Sub-pathway: 5-amino-1-(5-phospho-D-ribosyl)imidazole from N(2)-formyl-N(1)-(5-phospho-D-ribosyl)glycinamide
Step 1 of 2: phosphoribosylformylglycinamidine synthase (EC 6.3.5.3). Genes: purL_2 (MBCUR_09050, A0A166B217)
  N(2)-formyl-N(1)-(5-phospho-beta-D-ribosyl)glycinamide + L-glutamine + ATP + H2O = 2-formamido-N(1)-(5-O-phospho-beta-D-ribosyl)acetamidine + L-glutamate + ADP + phosphate + H(+) [RHEA:17129]
Step 2 of 2: phosphoribosylformylglycinamidine cyclo-ligase (EC 6.3.3.1). Genes: purM (MBCUR_02890, A0A166D7Q0)
  2-formamido-N(1)-(5-O-phospho-beta-D-ribosyl)acetamidine + ATP = 5-amino-1-(5-phospho-beta-D-ribosyl)imidazole + ADP + phosphate + H(+) [RHEA:23032]

Sub-pathway: 5-amino-1-(5-phospho-D-ribosyl)imidazole-4-carboxylate from 5-amino-1-(5-phospho-D-ribosyl)imidazole (N5-CAIR route)
Step 2 of 2: 5-(carboxyamino)imidazole ribonucleotide mutase (EC 5.4.99.18). Genes: purE_1 (MBCUR_06890, A0A162FI80)
  5-carboxyamino-1-(5-phospho-D-ribosyl)imidazole + H(+) = 5-amino-1-(5-phospho-D-ribosyl)imidazole-4-carboxylate [RHEA:13193]

Sub-pathway: 5-amino-1-(5-phospho-D-ribosyl)imidazole-4-carboxamide from 5-amino-1-(5-phospho-D-ribosyl)imidazole-4-carboxylate
Step 2 of 2: adenylosuccinate lyase (EC 4.3.2.2). Genes: purB (MBCUR_06070, A0A166C4X2)
  N(6)-(1,2-dicarboxyethyl)-AMP = fumarate + AMP [RHEA:16853]
  (2S)-2-[5-amino-1-(5-phospho-beta-D-ribosyl)imidazole-4-carboxamido]succinate = 5-amino-1-(5-phospho-beta-D-ribosyl)imidazole-4-carboxamide + fumarate [RHEA:23920]

Sub-pathway: 5-formamido-1-(5-phospho-D-ribosyl)imidazole-4-carboxamide from 5-amino-1-(5-phospho-D-ribosyl)imidazole-4-carboxamide (formate route)
Step 1 of 1: formate--phosphoribosylaminoimidazolecarboxamide ligase (EC 6.3.4.23). Genes: purP (MBCUR_05860, A0A166CCD7)
  5-amino-1-(5-phospho-beta-D-ribosyl)imidazole-4-carboxamide + formate + ATP = 5-formamido-1-(5-phospho-D-ribosyl)imidazole-4-carboxamide + ADP + phosphate [RHEA:24836]

Sub-pathway: IMP from 5-formamido-1-(5-phospho-D-ribosyl)imidazole-4-carboxamide
Step 1 of 1: IMP cyclohydrolase (EC 3.5.4.10). Genes: purO (MBCUR_13740, A0A166C659)
  IMP + H2O = 5-formamido-1-(5-phospho-D-ribosyl)imidazole-4-carboxamide [RHEA:18445]

Sub-pathway: N(1)-(5-phospho-D-ribosyl)glycinamide from 5-phospho-alpha-D-ribose 1-diphosphate
Step 1 of 2: amidophosphoribosyltransferase (EC 2.4.2.14). Genes: purF_1 (MBCUR_12560, A0A166AB39)
  5-phospho-beta-D-ribosylamine + L-glutamate + diphosphate = 5-phospho-alpha-D-ribose 1-diphosphate + L-glutamine + H2O [RHEA:14905]
Step 2 of 2: phosphoribosylamine--glycine ligase (EC 6.3.4.13). Genes: purD (MBCUR_16840, A0A165ZI51)
  5-phospho-beta-D-ribosylamine + glycine + ATP = N(1)-(5-phospho-beta-D-ribosyl)glycinamide + ADP + phosphate + H(+) [RHEA:17453]

Pathway: IMP biosynthesis via de novo pathway (purine metabolism) in Methanobrevibacter curvatus.
